Phenylalanine, tyrosine and tryptophan biosynthesis - Shewanella psychrotolerans
KEGG pathway spsj00400
Organism: Shewanella psychrotolerans (Prokaryotes > Bacteria > other Gammaproteobacteria > Shewanella)
Projected from a reference pathway through KEGG orthologs, so not all of it need apply to this organism.
Only part of this genome's gene assignments is listed here.
Class: Metabolism > Amino acid metabolism

Shikimate pathway, phosphoenolpyruvate + erythrose-4P => chorismate (module M00022, complete in this genome)
1. Phosphoenolpyruvate + D-Erythrose 4-phosphate => 2-Dehydro-3-deoxy-D-arabino-heptonate 7-phosphate. Reaction R01826.
2. 2-Dehydro-3-deoxy-D-arabino-heptonate 7-phosphate => 3-Dehydroquinate. 2-Dehydro-3-deoxy-D-arabino-heptonate 7-phosphate <=> 3-Dehydroquinate + Orthophosphate (R03083, EC 4.2.3.4). Catalysed by 3-dehydroquinate synthase: aroB (K0I62_01045).
3. 3-Dehydroquinate <=> 3-Dehydroshikimate. 3-Dehydroquinate <=> 3-Dehydroshikimate + H2O (R03084, EC 4.2.1.10). Catalysed by 3-dehydroquinate dehydratase II: aroQ (K0I62_16985).
4. 3-Dehydroshikimate <=> Shikimate. Shikimate + NADP+ <=> 3-Dehydroshikimate + NADPH + H+ (R02413, EC 1.1.1.25). Catalysed by shikimate dehydrogenase: aroE (K0I62_18580).
5. Shikimate => Shikimate 3-phosphate. ATP + Shikimate <=> ADP + Shikimate 3-phosphate (R02412, EC 2.7.1.71). Catalysed by shikimate kinase: aroK (K0I62_01040).
6. Shikimate 3-phosphate <=> 5-O-(1-Carboxyvinyl)-3-phosphoshikimate. Phosphoenolpyruvate + Shikimate 3-phosphate <=> Orthophosphate + 5-O-(1-Carboxyvinyl)-3-phosphoshikimate (R03460, EC 2.5.1.19). Catalysed by 3-phosphoshikimate 1-carboxyvinyltransferase: aroA (K0I62_09905).
7. 5-O-(1-Carboxyvinyl)-3-phosphoshikimate => Chorismate. 5-O-(1-Carboxyvinyl)-3-phosphoshikimate <=> Chorismate + Orthophosphate (R01714, EC 4.2.3.5). Catalysed by chorismate synthase: aroC (K0I62_07120).

Tryptophan biosynthesis, chorismate => tryptophan (module M00023, complete in this genome)
1. Chorismate => Anthranilate. Chorismate + Ammonia <=> Anthranilate + Pyruvate + H2O (R00985, EC 4.1.3.27). Catalysed by anthranilate synthase component I: K0I62_08130; anthranilate synthase component II: K0I62_08125. Alternatively: Chorismate + L-Glutamine <=> Anthranilate + Pyruvate + L-Glutamate (R00986, EC 4.1.3.27). Catalysed by anthranilate synthase component I: K0I62_08130; anthranilate synthase component II: K0I62_08125.
2. Anthranilate <=> N-(5-Phospho-D-ribosyl)anthranilate. N-(5-Phospho-D-ribosyl)anthranilate + Diphosphate <=> Anthranilate + 5-Phospho-alpha-D-ribose 1-diphosphate (R01073, EC 2.4.2.18). Catalysed by anthranilate phosphoribosyltransferase: trpD (K0I62_08120).
3. N-(5-Phospho-D-ribosyl)anthranilate <=> 1-(2-Carboxyphenylamino)-1-deoxy-D-ribulose 5-phosphate (R03509, EC 5.3.1.24). Catalysed by indole-3-glycerol phosphate synthase / phosphoribosylanthranilate isomerase: trpCF (K0I62_08115).
4. 1-(2-Carboxyphenylamino)-1-deoxy-D-ribulose 5-phosphate <=> Indoleglycerol phosphate. 1-(2-Carboxyphenylamino)-1-deoxy-D-ribulose 5-phosphate <=> Indoleglycerol phosphate + CO2 + H2O (R03508, EC 4.1.1.48). Catalysed by indole-3-glycerol phosphate synthase / phosphoribosylanthranilate isomerase: trpCF.
5. Indoleglycerol phosphate <=> L-Tryptophan. L-Serine + Indoleglycerol phosphate <=> L-Tryptophan + D-Glyceraldehyde 3-phosphate + H2O (R02722, EC 4.2.1.20). Catalysed by tryptophan synthase alpha chain: trpA (K0I62_08105); tryptophan synthase beta chain: trpB (K0I62_08110).

Phenylalanine biosynthesis, chorismate => phenylpyruvate => phenylalanine (module M00024, complete in this genome)
1. Chorismate <=> Prephenate (R01715, EC 5.4.99.5). Catalysed by chorismate mutase / prephenate dehydratase: pheA (K0I62_14685); chorismate mutase / prephenate dehydrogenase: tyrA (K0I62_14705).
2. Prephenate => Phenylpyruvate. Prephenate <=> Phenylpyruvate + H2O + CO2 (R01373, EC 4.2.1.51). Catalysed by chorismate mutase / prephenate dehydratase: pheA.
3. Phenylpyruvate <=> L-Phenylalanine. L-Phenylalanine + 2-Oxoglutarate <=> Phenylpyruvate + L-Glutamate (R00694, EC 2.6.1.1, 2.6.1.57, 2.6.1.9). Catalysed by aspartate aminotransferase: K0I62_09910; histidinol-phosphate aminotransferase: hisC (K0I62_11435); aromatic-amino-acid transaminase: K0I62_09280.

Tyrosine biosynthesis, chorismate => HPP => tyrosine (module M00025, complete in this genome)
1. Chorismate <=> Prephenate. Reaction R01715 (pheA, tyrA), as in step 1 of module M00024.
2. Prephenate <=> 3-(4-Hydroxyphenyl)pyruvate. Prephenate + NAD+ <=> 3-(4-Hydroxyphenyl)pyruvate + CO2 + NADH + H+ (R01728, EC 1.3.1.12). Catalysed by chorismate mutase / prephenate dehydrogenase: tyrA.
3. 3-(4-Hydroxyphenyl)pyruvate <=> L-Tyrosine. L-Tyrosine + 2-Oxoglutarate <=> 3-(4-Hydroxyphenyl)pyruvate + L-Glutamate (R00734, EC 2.6.1.1, 2.6.1.57, 2.6.1.9). Catalysed by aspartate aminotransferase: K0I62_09910; histidinol-phosphate aminotransferase: hisC; aromatic-amino-acid transaminase: K0I62_09280.

Further reactions
  Prephenate => L-Arogenate. Oxaloacetate + L-Arogenate <=> L-Aspartate + Prephenate (R01731, EC 2.6.1.57). Catalysed by aromatic-amino-acid transaminase: K0I62_09280.
  L-Arogenate => L-Phenylalanine. L-Arogenate <=> L-Phenylalanine + H2O + CO2 (R00691, EC 4.2.1.51). Catalysed by chorismate mutase / prephenate dehydratase: pheA.
  Indoleglycerol phosphate <=> Indole. Indoleglycerol phosphate <=> Indole + D-Glyceraldehyde 3-phosphate (R02340, EC 4.2.1.20). Catalysed by tryptophan synthase alpha chain: trpA; tryptophan synthase beta chain: trpB.
  Indole => L-Tryptophan. L-Serine + Indole <=> L-Tryptophan + H2O (R00674, EC 4.2.1.20). Catalysed by tryptophan synthase alpha chain: trpA; tryptophan synthase beta chain: trpB.
  L-Phenylalanine => L-Tyrosine. Tetrahydrobiopterin + L-Phenylalanine + Oxygen <=> Dihydrobiopterin + L-Tyrosine + H2O (R01795, EC 1.14.16.1). Catalysed by phenylalanine-4-hydroxylase: phhA (K0I62_12615).

Modules complete in this genome
  Shikimate pathway, phosphoenolpyruvate + erythrose-4P => chorismate (M00022)
  Tryptophan biosynthesis, chorismate => tryptophan (M00023)
  Phenylalanine biosynthesis, chorismate => phenylpyruvate => phenylalanine (M00024)
  Tyrosine biosynthesis, chorismate => HPP => tyrosine (M00025)
